A KEGG organism pathway
Organism: Azospirillum humicireducens (Prokaryotes > Bacteria > Alphaproteobacteria > Azospirillum)
Genes are placed on KEGG's reference pathway by orthology. The organism may not use every step.

Reaction sequence 1
(1) Pantothenate => D-4'-Phosphopantothenate. ATP + Pantothenate <=> ADP + D-4'-Phosphopantothenate (R03018, EC 2.7.1.33). Catalysed by type III pantothenate kinase: A6A40_08520.
(2) D-4'-Phosphopantothenate => (R)-4'-Phosphopantothenoyl-L-cysteine. CTP + D-4'-Phosphopantothenate + L-Cysteine <=> CMP + Diphosphate + (R)-4'-Phosphopantothenoyl-L-cysteine (R04231, EC 6.3.2.5). Catalysed by phosphopantothenoylcysteine decarboxylase / phosphopantothenate---cysteine ligase: coaBC (A6A40_11740).
(3) (R)-4'-Phosphopantothenoyl-L-cysteine => Pantetheine 4'-phosphate. (R)-4'-Phosphopantothenoyl-L-cysteine <=> Pantetheine 4'-phosphate + CO2 (R03269, EC 4.1.1.36). Catalysed by phosphopantothenoylcysteine decarboxylase / phosphopantothenate---cysteine ligase: coaBC.
(4) Pantetheine 4'-phosphate <=> Dephospho-CoA. ATP + Pantetheine 4'-phosphate <=> Diphosphate + Dephospho-CoA (R03035, EC 2.7.7.3). Catalysed by pantetheine-phosphate adenylyltransferase: A6A40_05675.
(5) Dephospho-CoA => CoA. ATP + Dephospho-CoA <=> ADP + CoA (R00130, EC 2.7.1.24). Catalysed by dephospho-CoA kinase: A6A40_12155.

Reaction sequence 2
(1) Uracil <=> 5,6-Dihydrouracil. 5,6-Dihydrouracil + NAD+ <=> Uracil + NADH + H+ (R00977, EC 1.3.1.1). Catalysed by dihydropyrimidine dehydrogenase (NAD+) subunit PreT: A6A40_24875; dihydropyrimidine dehydrogenase (NAD+) subunit PreA: A6A40_24880.
(2) 5,6-Dihydrouracil => 3-Ureidopropionate. 5,6-Dihydrouracil + H2O <=> 3-Ureidopropionate (R02269, EC 3.5.2.2). Catalysed by dihydropyrimidinase: hydA (A6A40_16755), hydA (A6A40_24895).
(3) 3-Ureidopropionate => beta-Alanine. 3-Ureidopropionate + H2O <=> beta-Alanine + CO2 + Ammonia (R00905, EC 3.5.1.6). Catalysed by beta-ureidopropionase / N-carbamoyl-L-amino-acid hydrolase: A6A40_24885, A6A40_27935.
(4) New starting compound: Thymine => (R)-5,6-Dihydrothymine. (R)-5,6-Dihydrothymine + NAD+ <=> Thymine + NADH + H+ (R11026, EC 1.3.1.1). Catalysed by dihydropyrimidine dehydrogenase (NAD+) subunit PreT: A6A40_24875; dihydropyrimidine dehydrogenase (NAD+) subunit PreA: A6A40_24880.
(5) (R)-5,6-Dihydrothymine => (R)-3-Ureidoisobutyrate. (R)-5,6-Dihydrothymine + H2O <=> (R)-3-Ureidoisobutyrate (R03055, EC 3.5.2.2). Catalysed by dihydropyrimidinase: hydA.
(6) (R)-3-Ureidoisobutyrate => (R)-3-Amino-2-methylpropanoate. (R)-3-Ureidoisobutyrate + H2O <=> (R)-3-Amino-2-methylpropanoate + CO2 + Ammonia (R04666, EC 3.5.1.6). Catalysed by beta-ureidopropionase / N-carbamoyl-L-amino-acid hydrolase: A6A40_24885, A6A40_27935.

Reaction sequence 3 (genes listed for only part of it)
(1) L-Valine <=> 3-Methyl-2-oxobutanoic acid. L-Valine + 2-Oxoglutarate <=> 3-Methyl-2-oxobutanoic acid + L-Glutamate (R01214, EC 2.6.1.42). Catalysed by branched-chain amino acid aminotransferase: A6A40_11205, A6A40_19075, A6A40_28125.
(2) 3-Methyl-2-oxobutanoic acid => 2-Dehydropantoate. 5,10-Methylenetetrahydrofolate + 3-Methyl-2-oxobutanoic acid + H2O <=> Tetrahydrofolate + 2-Dehydropantoate (R01226, EC 2.1.2.11). Catalysed by 3-methyl-2-oxobutanoate hydroxymethyltransferase: panB (A6A40_07780).
(3) 2-Dehydropantoate <=> (R)-Pantoate. (R)-Pantoate + NADP+ <=> 2-Dehydropantoate + NADPH + H+ (R02472, EC 1.1.1.169). Catalysed by 2-dehydropantoate 2-reductase: A6A40_21650, A6A40_27930.
(4) New starting compound: L-Aspartate => beta-Alanine. Reaction R00489. No gene is listed for this step.
(5) (R)-Pantoate + beta-Alanine => Pantothenate. ATP + (R)-Pantoate + beta-Alanine <=> AMP + Diphosphate + Pantothenate (R02473, EC 6.3.2.1). Catalysed by pantoate--beta-alanine ligase: A6A40_20855.

Further reactions
* 3-Aminopropanal => beta-Alanine. 3-Aminopropanal + NAD+ + H2O <=> beta-Alanine + NADH + H+ (R00904, EC 1.2.1.3). Catalysed by aldehyde dehydrogenase (NAD+): A6A40_18605, A6A40_22765.
* Pantetheine 4'-phosphate <=> Dephospho-CoA. Dephospho-CoA + H2O <=> Pantetheine 4'-phosphate + AMP (R03036, EC 3.6.1.9). Catalysed by nucleoside triphosphate diphosphatase: A6A40_29005.
* CoA + Apo-[acyl-carrier protein] => Acyl-carrier protein + Adenosine 3',5'-bisphosphate. CoA + Apo-[acyl-carrier protein] <=> Adenosine 3',5'-bisphosphate + Acyl-carrier protein (R01625, EC 2.7.8.7, 2.7.8.-). Catalysed by holo-[acyl-carrier protein] synthase: A6A40_06420; 4'-phosphopantetheinyl transferase: A6A40_27045.
* Pyruvate => (S)-2-Acetolactate. (S)-2-Acetolactate + CO2 <=> 2 Pyruvate (R00226, EC 2.2.1.6). Catalysed by acetolactate synthase I/II/III large subunit: A6A40_08735; acetolactate synthase I/III small subunit: A6A40_08730.
* (S)-2-Acetolactate => (R)-2,3-Dihydroxy-3-methylbutanoate. (R)-2,3-Dihydroxy-3-methylbutanoate + NADP+ <=> (S)-2-Acetolactate + NADPH + H+ (R04439, EC 1.1.1.86). Catalysed by ketol-acid reductoisomerase: A6A40_08725.
* (R)-2,3-Dihydroxy-3-methylbutanoate => 3-Methyl-2-oxobutanoic acid. (R)-2,3-Dihydroxy-3-methylbutanoate <=> 3-Methyl-2-oxobutanoic acid + H2O (R04441, EC 4.2.1.9). Catalysed by dihydroxy-acid dehydratase: A6A40_26220.
* Pantetheine => Pantetheine 4'-phosphate. ATP + Pantetheine <=> ADP + Pantetheine 4'-phosphate (R02971, EC 2.7.1.33). Catalysed by type III pantothenate kinase: A6A40_08520.
* N-((R)-Pantothenoyl)-L-cysteine => (R)-4'-Phosphopantothenoyl-L-cysteine. ATP + N-((R)-Pantothenoyl)-L-cysteine <=> ADP + (R)-4'-Phosphopantothenoyl-L-cysteine (R04391, EC 2.7.1.33). Catalysed by type III pantothenate kinase: A6A40_08520.

This pathway is Pantothenate and CoA biosynthesis - Azospirillum humicireducens.
KEGG pathway ahu00770
Class: Metabolism > Metabolism of cofactors and vitamins

Modules complete in this genome
* Valine/isoleucine biosynthesis, pyruvate => valine / 2-oxobutanoate => isoleucine (M00019)
* Pyrimidine degradation, uracil => beta-alanine, thymine => 3-aminoisobutanoate (M00046)
* Coenzyme A biosynthesis, pantothenate => CoA (M00120)
